A KEGG organism pathway
Organism: Serratia proteamaculans (Prokaryotes > Bacteria > Enterobacteria > Serratia)
Genes are placed on KEGG's reference pathway by orthology. The organism may not use every step.

Reactions
- 3-Oxo-OPC8-CoA => OPC6-CoA. OPC6-CoA + Acetyl-CoA <=> CoA + 3-Oxo-OPC8-CoA (R07891, EC 2.3.1.16). Catalysed by acetyl-CoA acyltransferase: Spro_0260, Spro_3379, Spro_4857.
- 3-Oxo-OPC6-CoA => OPC4-CoA. OPC4-CoA + Acetyl-CoA <=> CoA + 3-Oxo-OPC6-CoA (R07895, EC 2.3.1.16). Catalysed by acetyl-CoA acyltransferase: Spro_0260, Spro_3379, Spro_4857.
- 3-Oxo-OPC4-CoA => (+)-7-Isojasmonic acid CoA. (+)-7-Isojasmonic acid CoA + Acetyl-CoA <=> CoA + 3-Oxo-OPC4-CoA (R07899, EC 2.3.1.16). Catalysed by acetyl-CoA acyltransferase: Spro_0260, Spro_3379, Spro_4857.
- Phosphatidylcholine => (9Z,12Z,15Z)-Octadecatrienoic acid. Phosphatidylcholine + H2O <=> 1-Acyl-sn-glycero-3-phosphocholine + (9Z,12Z,15Z)-Octadecatrienoic acid (R07859, EC 3.1.1.4). Catalysed by phospholipase A1/A2: Spro_0192.
- Phosphatidylcholine => (9Z,12Z,15Z)-Octadecatrienoic acid. Phosphatidylcholine + H2O <=> 2-Acyl-sn-glycero-3-phosphocholine + (9Z,12Z,15Z)-Octadecatrienoic acid (R07860, EC 3.1.1.32). Catalysed by phospholipase A1/A2: Spro_0192.

Compounds on the reference map, across all species
Phosphatidylcholine; (9S,13S,15Z)-12-Oxophyto-10,15-dienoate; (9Z,15Z)-(13S)-12,13-Epoxyoctadeca-9,11,15-trienoic acid; (9S,13S,15Z)-12-Oxo-10,11-dihydrophyto-15-enoate; 13(S)-HPOT; (9Z,12Z,15Z)-Octadecatrienoic acid; (-)-Jasmonic acid; 3-Hexenol; Methyl jasmonate; Stearidonic acid; Traumatic acid; Traumatin; 3-Hexenal; 12-Oxo-9(Z)-dodecenoic acid; 13(S)-HOT; (+)-7-Isojasmonic acid; (+)-7-Isomethyljasmonate; Etherolenic acid; Colnelenic acid; 9(S)-HPOT; 9-Oxononanoic acid; 3,6-Nonadienal; 9,10-EOT; 10-OPDA; 9(S)-HOT; OPC8-CoA; trans-2-Enoyl-OPC8-CoA; 3-Oxo-OPC8-CoA; OPC6-CoA; trans-2-Enoyl-OPC6-CoA; 3-Oxo-OPC6-CoA; OPC4-CoA; trans-2-Enoyl-OPC4-CoA; 3-Oxo-OPC4-CoA; (+)-7-Isojasmonic acid CoA; 2(R)-HPOT; 2(R)-HOT; Heptadecatrienal; Norlinolenic acid; Volicitin; 17-Hydroxylinolenic acid; (3Z)-Hex-3-en-1-yl acetate; 9-Hydroxy-12-oxo-10(E),15(Z)-octadecadienoic acid; 9-Hydroxy-12-oxo-15(Z)-octadecenoic acid

This pathway is alpha-Linolenic acid metabolism - Serratia proteamaculans.
KEGG pathway spe00592
Class: Metabolism > Lipid metabolism
